Organism: Heliorestis convoluta HH, genome GCF_009649955.1 (Clostridia); 35 of 67 orthologous groups of one pathway present.

- DusA, tRNA-dihydrouridine synthase (COG0042; EC 1.3.1.91): FTV88_RS12200 (WP_207707960.1, 324 aa)
- MiaA, tRNA A37 N6-isopentenylltransferase MiaA (COG0324; EC 2.5.1.75): FTV88_RS02885 (WP_153724322.1, 322 aa)
- MiaB, tRNA A37 methylthiotransferase MiaB (COG0621; EC 2.8.4.3): FTV88_RS02905 (WP_153724325.1, 440 aa), FTV88_RS03370 (WP_153724408.1, 445 aa), FTV88_RS08235 (WP_153725196.1, 439 aa)
- TsaB, tRNA A37 threonylcarbamoyladenosine modification protein TsaB (COG1214): FTV88_RS13795 (WP_153726145.1, 243 aa)
- TsaC, tRNA A37 threonylcarbamoyladenosine synthetase subunit TsaC/SUA5/YrdC (COG0009; EC 2.7.7.87): FTV88_RS04250 (WP_153724541.1, 361 aa)
- TsaD, tRNA A37 threonylcarbamoyltransferase TsaD (COG0533; EC 2.3.1.234): FTV88_RS01675 (WP_243137253.1, 382 aa), FTV88_RS13770 (WP_153726140.1, 349 aa)
- TsaE, tRNA A37 threonylcarbamoyladenosine biosynthesis protein TsaE (COG0802): FTV88_RS13800 (WP_153726146.1, 171 aa)
- TcdA, tRNA A37 threonylcarbamoyladenosine dehydratase (COG1179): FTV88_RS02365 (WP_153724226.1, 260 aa)
- TrmB, tRNA G46 N7-methylase TrmB (COG0220; EC 2.1.1.33): FTV88_RS04595 (WP_153724605.1, 229 aa)
- TrmD, tRNA G37 N-methylase TrmD (COG0336; EC 2.1.1.228): FTV88_RS09340 (WP_153725384.1, 269 aa)
- MnmA, tRNA U34 2-thiouridine synthase MnmA/TrmU, contains the PP-loop ATPase domain (COG0482; EC 2.8.1.13): FTV88_RS02405 (WP_279236943.1, 364 aa)
- MnmE, tRNA U34 5-carboxymethylaminomethyl modifying GTPase MnmE/TrmE (COG0486): FTV88_RS03770 (WP_153724465.1, 468 aa)
- MnmG, tRNA U34 5-carboxymethylaminomethyl modifying enzyme MnmG/GidA (COG0445): FTV88_RS03775 (WP_153724466.1, 645 aa), FTV88_RS07500 (WP_153725063.1, 425 aa)
- PcnB, tRNA nucleotidyltransferase/poly(A) polymerase (COG0617; EC 2.7.7.72): FTV88_RS15245 (WP_153726396.1, 884 aa)
- QueA, S-adenosylmethionine:tRNA-ribosyltransferase-isomerase (queuine synthetase) (COG0809; EC 2.4.99.17): FTV88_RS02305 (WP_153724214.1, 343 aa)
- QueC, 7-cyano-7-deazaguanine synthase (queuosine biosynthesis) (COG0603; EC 6.3.4.20): FTV88_RS15215 (WP_153726390.1, 230 aa)
- QueD, 6-pyruvoyl-tetrahydropterin synthase (COG0720; EC 4.1.2.50): FTV88_RS14935 (WP_153726339.1, 125 aa)
- QueE, 7-carboxy-7-deazaguanine synthase NrdG/QueE (COG0602; EC:4.3.99.3): FTV88_RS09965 (WP_243137508.1, 247 aa)
- SpoU, tRNA G18 (ribose-2'-O)-methylase SpoU (COG0566; EC 2.1.1.34): FTV88_RS12370 (WP_153725899.1, 283 aa), FTV88_RS14280 (WP_243137182.1, 287 aa)
- TadA, tRNA(Arg) A34 adenosine deaminase TadA (COG0590; EC 3.5.4.33): FTV88_RS11285 (WP_153725710.1, 157 aa)
- RluF, tRNA(Tyr)-35 pseudouridylate synthase RluF (COG1187): FTV88_RS15315 (WP_207707975.1, 270 aa)
- Tgt, Queuine/archaeosine tRNA-ribosyltransferase (COG0343; EC 2.4.2.29): FTV88_RS02310 (WP_153724215.1, 375 aa)
- TilS, tRNA(Ile)-lysidine synthase TilS/MesJ or tRNA-C32 2-thiocytidine synthase TtcA (COG0037; EC 6.3.4.19;EC 2.8.1.-): FTV88_RS12110 (WP_162008031.1, 474 aa)
- Trm4, tRNA-C34 or C48 C5-methylase Trm4/Trm9 (COG0144; EC:2.1.1.229;EC 2.1.1.-): FTV88_RS04155 (WP_153724524.1, 372 aa), FTV88_RS08615 (WP_162007963.1, 450 aa)
- TrmA, tRNA/tmRNA/rRNA uracil-C5-methylase, TrmA/RlmC/RlmD family (COG2265; EC 2.1.1.35;EC 2.1.1.189;EC 2.1.1.190): FTV88_RS06500 (WP_153724930.1, 472 aa)
- TrmFO, Folate-dependent tRNA-U54 methylase TrmFO/GidA (COG1206; EC 2.1.1.74): FTV88_RS05085 (WP_153726520.1, 428 aa), FTV88_RS09465 (WP_170285784.1, 436 aa)
- Dcm, tRNA-C38 C5-methylase DNMT2/TRDMT1 (COG0270; EC 2.1.1.204): FTV88_RS06950 (WP_153724970.1, 484 aa), FTV88_RS07160 (WP_153725008.1, 415 aa)
- CmoB, tRNA-U34 carboxymethyltransferase CmoB (COG0500; EC 2.5.1.-): FTV88_RS03970 (WP_153724496.1, 260 aa)
- CmoM, tRNA-U34 5-carboxymethoxyuridine methylase CmoM (COG2227; EC:2.1.1.-): FTV88_RS00375 (WP_153723867.1, 256 aa), FTV88_RS01145 (WP_207707895.1, 210 aa), FTV88_RS12055 (WP_153725846.1, 235 aa)
- TapT, tRNA-U47 aminocarboxypropyltransferase TapT (COG1187; EC:2.5.1.25): FTV88_RS15315 (WP_207707975.1, 270 aa)
- TrmK, tRNA-A22 N1-methylase (COG2384; EC 2.1.1.217): FTV88_RS07705 (WP_153725096.1, 266 aa)
- TrmL, tRNA(Leu) C34 or U34 (ribose-2'-O)-methylase TrmL, contains SPOUT domain (COG0219; EC 2.1.1.207): FTV88_RS04400 (WP_153724569.1, 153 aa)
- TrmR, tRNA 5-hydroxyU34 O-methylase TrmR/YrrM (COG4122; EC 2.1.1.-): FTV88_RS00075 (WP_153723811.1, 202 aa)
- TruA, tRNA-U38,U39,U40 pseudouridine synthase TruA (COG0101; EC 5.4.99.12): FTV88_RS14035 (WP_153726189.1, 257 aa)
- TruB, tRNA-U55 pseudouridine synthase TruB (COG0130; EC 5.4.99.25): FTV88_RS09780 (WP_153725461.1, 302 aa)
Not found in this genome: MiaE (COG4445), Bud32 (COG3642), Pcc1 (COG2892), Trm11 (COG1041), MnmC (COG4121), QueFC (COG0780), QueG (COG1600), CCA1 (COG1746), Cgi121 (COG1617), Gcd14 (COG2519), Pus10 (COG1258), SEN2 (COG1676), SelU (COG2603), Tan1 (COG1818), Thg1 (COG4021), TiaS (COG1571), TmcA (COG1444), TmcAL (COG1323), Trl1 (COG5324), Trm5 (COG2520), Trm7 (COG0293), TrmJ (COG0565), TrmN6 (COG4123), TrmO (COG1720), TrmY (COG1901), Trm1 (COG1867), Trm10 (COG2419), Trm14 (COG0116), TruD (COG0585), Tyw1 (COG0731), Tyw3 (COG1590),  (COG2117)

Pathway or system: tRNA modification.
